Organism: Manihot esculenta
Source: MapMan bin assignment (MapMan store resource 540)

Genes assigned to this bin (3):
- LOC110617286 (WPP domain-interacting tail-anchored protein 2)
- LOC110609927 (WPP domain-interacting tail-anchored protein 1)
- LOC110630789 (WPP domain-interacting tail-anchored protein 1)

MapMan bin: Cytoskeleton organisation > nuclear dynamics > nuclear movement > myosin-SUN-WIP adaptor (WIT)
Identifier: 20.4.2.2
Parent bin: Cytoskeleton organisation > nuclear dynamics > nuclear movement
